Actinoalloteichus sp. AHMU CJ021

Carbohydrate-active enzymes of this genome, by CAZy family (locus or protein name [GenBank protein]).
Taxonomy ID: 2072503
Lineage: cellular organisms; Bacteria; Bacillati; Actinomycetota; Actinomycetes; Pseudonocardiales; Pseudonocardiaceae; Actinoalloteichus; unclassified Actinoalloteichus
Glycoside Hydrolases (GH) in 57 proteins; GlycosylTransferases (GT) in 59 proteins; Polysaccharide Lyases (PL) in 9 proteins; Carbohydrate Esterases (CE) in 6 proteins; Auxiliary Activitys (AA) in 4 proteins; Carbohydrate-Binding Modules (CBM) in 13 proteins

GH1
  C1701_20965 [AUS80405.1]
  C1701_17945 [AUS79898.1]
GH2
  C1701_02610 [AUS77445.1]
  C1701_26865 [AUS81343.1]
GH3
  C1701_24110 [AUS80911.1]
  C1701_09645 [AUS81611.1]
GH5+CBM2
  C1701_02800 [AUS77477.1]
GH6
  C1701_12475 [AUS79034.1]
  C1701_24890 [AUS81038.1]
GH9
  C1701_17915 [AUS79893.1]
GH10
  C1701_19185 [AUS81868.1]
GH10+CBM2
  C1701_24905 [AUS81041.1]
GH13
  C1701_18240 [AUS79952.1]
GH13+CBM20
  C1701_02235 [AUS81404.1]
GH15
  C1701_03180 [AUS77538.1]
  C1701_09190 (OtsB) [AUS78517.1]
  C1701_12085 [AUS78974.1]
GH19
  C1701_15685 [AUS79543.1]
GH20
  C1701_24305 (fragment) [AUS80945.1]
GH20+CBM5
  C1701_25395 [AUS81122.1]
GH25
  C1701_12070 [AUS78972.1]
GH28
  C1701_02775 [AUS77472.1]
GH29
  C1701_21725 [AUS80518.1]
GH31
  C1701_20960 [AUS80404.1]
GH35
  C1701_25160 [AUS82032.1]
  C1701_02940 [AUS77501.1]
GH36
  C1701_20805 [AUS80376.1]
GH42
  C1701_16110 [AUS79621.1]
  C1701_24135 [AUS80914.1]
GH43
  C1701_20750 [AUS80366.1]
  C1701_02950 [AUS77502.1]
  C1701_20745 [AUS80365.1]
GH43+CBM13
  C1701_02885 [AUS77493.1]
GH43+CBM91
  C1701_01890 [AUS77323.1]
GH43+GH43
  C1701_23015 [AUS81972.1]
GH48
  C1701_17920 [AUS79894.1]
GH51
  C1701_23010 [AUS81971.1]
  C1701_20755 [AUS80367.1]
GH57
  C1701_06600 [AUS78098.1]
GH64
  C1701_15365 [AUS79502.1]
GH74
  C1701_20845 [AUS80384.1]
  C1701_24330 [AUS82007.1]
GH76
  C1701_11885 [AUS78942.1]
GH95
  C1701_23000 [AUS80736.1]
GH114
  C1701_18130 [AUS79931.1]
GH127
  C1701_24885 [AUS82024.1]
GH154
  C1701_16015 [AUS81796.1]
  C1701_06980 [AUS78158.1]
GH159
  C1701_21715 [AUS80516.1]
GH171
  C1701_09650 [AUS78590.1]
GH184
  C1701_05815 [AUS77970.1]
GHnc
  C1701_26790 [AUS81328.1]
  C1701_08045 [AUS78324.1]
  C1701_08020 [AUS78319.1]
  C1701_08050 [AUS78325.1]
GHnc+CBM50
  C1701_08870 [AUS78462.1]
GT1
  C1701_02810 [AUS77479.1]
  C1701_01550 [AUS77270.1]
  C1701_25450 [AUS81132.1]
  C1701_25555 [AUS81147.1]
  C1701_18135 [AUS79932.1]
  C1701_02225 [AUS77378.1]
  C1701_26470 [AUS81278.1]
  C1701_00030 (fragment) [AUS81353.1]
  C1701_13435 [AUS79195.1]
  C1701_00795 [AUS77139.1]
  C1701_01930 [AUS77329.1]
GT2
  C1701_14630 [AUS79391.1]
  C1701_14650 [AUS81762.1]
  C1701_12445 [AUS79029.1]
  C1701_10640 [AUS78749.1]
  C1701_25400 [AUS82037.1]
  C1701_10110 [AUS78661.1]
  C1701_10210 [AUS81629.1]
  C1701_12460 [AUS81703.1]
  C1701_12465 [AUS79032.1]
  C1701_22700 [AUS80685.1]
  C1701_00790 [AUS77138.1]
  C1701_00400 [AUS77066.1]
  C1701_10120 [AUS81626.1]
  C1701_21360 [AUS80458.1]
GT2+GT4
  C1701_10685 [AUS78756.1]
GT2+GTnc
  C1701_14600 [AUS79385.1]
GT4
  C1701_21790 [AUS80530.1]
  C1701_06605 [AUS78099.1]
  C1701_21500 [AUS80483.1]
  C1701_04880 [AUS77802.1]
  C1701_14595 [AUS79384.1]
  C1701_12670 (MshA) [AUS79065.1]
  C1701_21350 [AUS80456.1]
  C1701_03650 [AUS77615.1]
  C1701_14635 [AUS79392.1]
  C1701_05495 [AUS81493.1]
  C1701_14645 [AUS81761.1]
  C1701_21580 [AUS80494.1]
GT9
  C1701_21485 (fragment) [AUS80480.1]
  C1701_21545 (fragment) [AUS81929.1]
  C1701_21520 [AUS80486.1]
GT20
  C1701_09185 [AUS78516.1]
GT26
  C1701_12490 [AUS79037.1]
GT28
  C1701_20080 (MurG) [AUS81896.1]
GT35
  C1701_06705 [AUS78114.1]
GT39
  C1701_08250 [AUS78361.1]
GT51
  C1701_09795 [AUS78615.1]
  C1701_11235 [AUS78838.1]
  C1701_21745 [AUS80522.1]
GT87
  C1701_07685 [AUS78270.1]
GT119
  C1701_20075 (FtsW) [AUS81895.1]
  C1701_10810 [AUS78773.1]
GTnc
  C1701_21495 [AUS80482.1]
  C1701_21575 [AUS81931.1]
  C1701_22765 [AUS80696.1]
  C1701_21560 [AUS81930.1]
PL1
  C1701_16000 [AUS79601.1]
  C1701_03140 [AUS77530.1]
  C1701_02785 [AUS77474.1]
PL9
  C1701_22350 [AUS80626.1]
PL11
  C1701_02325 [AUS77396.1]
  C1701_24415 [AUS80963.1]
PL26
  C1701_16025 [AUS79605.1]
PL33
  C1701_02955 (fragment) [AUS81420.1]
CE3
  C1701_10585 [AUS81639.1]
CE7
  C1701_02645 [AUS77451.1]
CE9
  C1701_11900 (NagA) [AUS81683.1]
CE12
  C1701_19315 [AUS80127.1]
CE14
  C1701_07845 (McA) [AUS78294.1]
  C1701_07565 (MshB) [AUS78248.1]
AA10
  C1701_13940 [AUS81741.1]
  C1701_02310 [AUS77393.1]
  C1701_02345 [AUS77399.1]
  C1701_24380 [AUS80957.1]
CBM6
  C1701_14330 [AUS79346.1]
  C1701_01790 [AUS81387.1]
  C1701_22385 [AUS80631.1]
CBM13+GH16
  C1701_17620 [AUS79845.1]
CBM13+PL11
  C1701_20950 [AUS80402.1]
CBM51
  C1701_16230 [AUS79640.1]